Protein homeostasis > ubiquitin-proteasome system > ubiquitin-fold protein deconjugation > RUB deconjugation > deneddylase activities > hydrolase (UCH1/2)
Oryza sativa ssp. japonica, MapMan bin assignment (PLAZA 5.0)

Identifier: 19.2.3.3.2.1
Parent bin: Protein homeostasis > ubiquitin-proteasome system > ubiquitin-fold protein deconjugation > RUB deconjugation > deneddylase activities

Genes assigned to this bin (2):
- LOC4328506 (ubiquitin carboxyl-terminal hydrolase 2)
- LOC4331185 (ubiquitin carboxyl-terminal hydrolase 2)
